Pentose and glucuronate interconversion in Aerococcus sanguinicola

Class: Carbohydrate metabolism. Proteins placed by automatic annotation (unreviewed entries).

Member: glucuronate isomerase (EC 5.3.1.12). Genes: uxaC (AWM72_02210, A0A0X8FAK0)
  D-glucuronate = D-fructuronate [RHEA:13049]
  aldehydo-D-galacturonate = keto-D-tagaturonate [RHEA:27702]
Member: mannonate dehydratase (EC 4.2.1.8). Genes: uxuA (AWM72_02235, A0A109RCY8)
  D-mannonate = 2-dehydro-3-deoxy-D-gluconate + H2O [RHEA:20097]
